Terpenoid backbone biosynthesis in Paeniclostridium sordellii UMC4401
Subsystem of AGORA2 Paeniclostridium sordellii UMC4401, a genome-scale metabolic model of Paeniclostridium sordellii UMC4401, version 2.01. It holds 14 reactions and 10 genes.
Reactions are grouped by the subsystem they have in other AGORA2 strains.

1. 1-deoxy-D-xylulose 5-phosphate synthase (DXPS), EC 4.1.3.37
   Glyceraldehyde 3-phosphate + proton + Pyruvate => Carbon dioxide + 1-deoxy-D-xylulose 5-phosphate  (cytoplasm)
   Genes: Paeniclostridium_sordellii_UMC4401__.RAST.CDS.1827 or Paeniclostridium_sordellii_UMC4401__.RAST.CDS.2384

2. 1-deoxy-D-xylulose reductoisomerase, reversible (DXPRIr), EC 1.1.1.267
   1-deoxy-D-xylulose 5-phosphate + proton + Nicotinamide adenine dinucleotide phosphate - reduced <=> 2-C-methyl-D-erythritol 4-phosphate + Nicotinamide adenine dinucleotide phosphate  (cytoplasm)
   Genes: Paeniclostridium_sordellii_UMC4401__.RAST.CDS.2096

3. 2-C-methyl-D-erythritol 4-phosphate cytidylyltransferase (MEPCT), EC 2.7.7.60
   2-C-methyl-D-erythritol 4-phosphate + CTP + proton => 4-(cytidine 5-diphospho)-2-C-methyl-D-erythritol + Diphosphate  (cytoplasm)
   Genes: Paeniclostridium_sordellii_UMC4401__.RAST.CDS.33

4. 4-(cytidine 5-diphospho)-2-C-methyl-D-erythritol kinase (CDPMEK), EC 2.7.1.148
   4-(cytidine 5-diphospho)-2-C-methyl-D-erythritol + ATP => 2-phospho-4-(cytidine 5-diphospho)-2-C-methyl-D-erythritol + ADP + proton  (cytoplasm)
   Genes: Paeniclostridium_sordellii_UMC4401__.RAST.CDS.3285

5. 2-C-methyl-D-erythritol 2,4-cyclodiphosphate synthase (MECDPS), EC 4.6.1.12
   2-phospho-4-(cytidine 5-diphospho)-2-C-methyl-D-erythritol => 2-C-methyl-D-erythritol 2,4-cyclodiphosphate + CMP  (cytoplasm)
   Genes: Paeniclostridium_sordellii_UMC4401__.RAST.CDS.32

6. 2C-methyl-D-erythritol 2,4 cyclodiphosphate dehydratase (MECDPDH2), EC 1.17.7.1
   2-C-methyl-D-erythritol 2,4-cyclodiphosphate + Nicotinamide adenine dinucleotide - reduced => 1-hydroxy-2-methyl-2-(E)-butenyl 4-diphosphate + Water + Nicotinamide adenine dinucleotide  (cytoplasm)
   Genes: Paeniclostridium_sordellii_UMC4401__.RAST.CDS.2094

7. 1-hydroxy-2-methyl-2-(E)-butenyl 4-diphosphate reductase (dmpp) (DMPPS), EC 1.17.1.2
   1-hydroxy-2-methyl-2-(E)-butenyl 4-diphosphate + proton + Nicotinamide adenine dinucleotide - reduced => Dimethylallyl diphosphate + Water + Nicotinamide adenine dinucleotide  (cytoplasm)
   Genes: Paeniclostridium_sordellii_UMC4401__.RAST.CDS.1425

8. 4-hydroxy-3-methylbut-2-enyl diphosphate reductase (NADP), reversible (DMPPS2r), EC 1.17.1.2
   1-hydroxy-2-methyl-2-(E)-butenyl 4-diphosphate + proton + Nicotinamide adenine dinucleotide phosphate - reduced <=> Dimethylallyl diphosphate + Water + Nicotinamide adenine dinucleotide phosphate  (cytoplasm)
   Genes: Paeniclostridium_sordellii_UMC4401__.RAST.CDS.1425

9. 1-hydroxy-2-methyl-2-(E)-butenyl 4-diphosphate reductase (ipdp) (IPDPS), EC 1.17.1.2
   1-hydroxy-2-methyl-2-(E)-butenyl 4-diphosphate + proton + Nicotinamide adenine dinucleotide - reduced => Water + Isopentenyl diphosphate + Nicotinamide adenine dinucleotide  (cytoplasm)
   Genes: Paeniclostridium_sordellii_UMC4401__.RAST.CDS.1425

10. geranylgeranyltranstransferase (GGTT), EC 2.5.1.81
   2-trans,6-trans,10-trans-geranylgeranyl diphosphate(3-) + Isopentenyl diphosphate => all-trans-Pentaprenyl diphosphate + Diphosphate  (cytoplasm)
   Genes: Paeniclostridium_sordellii_UMC4401__.RAST.CDS.2889 or Paeniclostridium_sordellii_UMC4401__.RAST.CDS.2966

11. trans-pentaprenyltranstransferase (PPTT), EC 2.5.1.90
   Isopentenyl diphosphate + all-trans-Pentaprenyl diphosphate => all-trans-Hexaprenyl diphosphate + Diphosphate  (cytoplasm)
   Genes: Paeniclostridium_sordellii_UMC4401__.RAST.CDS.2966 or Paeniclostridium_sordellii_UMC4401__.RAST.CDS.2889

12. trans-hexaprenyltranstransferase (HEXTT), EC 2.5.1.30
   all-trans-Hexaprenyl diphosphate + Isopentenyl diphosphate => all-trans-Heptaprenyl diphosphate + Diphosphate  (cytoplasm)
   Genes: unknown gene and (Paeniclostridium_sordellii_UMC4401__.RAST.CDS.2889 or Paeniclostridium_sordellii_UMC4401__.RAST.CDS.2966)

13. all-trans-Heptaprenyltransferase (HETT), EC 2.5.1.90
   all-trans-Heptaprenyl diphosphate + Isopentenyl diphosphate => all-trans-Octaprenyl diphosphate + Diphosphate  (cytoplasm)

14. isopentenyl-diphosphateNAD(P)+ oxidoreductase (IPDPS2), EC 1.17.1.2
   1-hydroxy-2-methyl-2-(E)-butenyl 4-diphosphate + proton + Nicotinamide adenine dinucleotide phosphate - reduced => Water + Isopentenyl diphosphate + Nicotinamide adenine dinucleotide phosphate  (cytoplasm)
   Genes: Paeniclostridium_sordellii_UMC4401__.RAST.CDS.1425

Genes: Paeniclostridium_sordellii_UMC4401__.RAST.CDS.3285, Paeniclostridium_sordellii_UMC4401__.RAST.CDS.1425, Paeniclostridium_sordellii_UMC4401__.RAST.CDS.2096, Paeniclostridium_sordellii_UMC4401__.RAST.CDS.1827, Paeniclostridium_sordellii_UMC4401__.RAST.CDS.2384, Paeniclostridium_sordellii_UMC4401__.RAST.CDS.2889, Paeniclostridium_sordellii_UMC4401__.RAST.CDS.2966, Paeniclostridium_sordellii_UMC4401__.RAST.CDS.2094, Paeniclostridium_sordellii_UMC4401__.RAST.CDS.32, Paeniclostridium_sordellii_UMC4401__.RAST.CDS.33